Carbohydrate-active enzymes of one genome, by CAZy family (locus or protein name [GenBank protein]).
Glycoside Hydrolases (GH) in 29 proteins; GlycosylTransferases (GT) in 28 proteins; Carbohydrate Esterases (CE) in 3 proteins; Carbohydrate-Binding Modules (CBM) in 2 proteins

GH1 (1): J5U22_00505 [QXJ33960.1]
GH2 (1): J5U22_00481 [QXJ33936.1]
GH3 (1): J5U22_00485 [QXJ33940.1]
GH5 (1): J5U22_00517 [QXJ33972.1]
GH12 (3): J5U22_01805 [QXJ35258.1]; J5U22_01361 [QXJ34814.1]; J5U22_02020 [QXJ35473.1]
GH13 (1): J5U22_02311 [QXJ35764.1]
GH15 (4): J5U22_00755 [QXJ34209.1]; J5U22_01285 [QXJ34738.1]; J5U22_00768 [QXJ34222.1]; J5U22_02526 [QXJ35975.1]
GH29 (1): J5U22_00461 [QXJ33916.1]
GH31 (2): J5U22_00503 [QXJ33958.1]; J5U22_00469 [QXJ33924.1]
GH36 (1): J5U22_00387 [QXJ33842.1]
GH38 (1): J5U22_00518 [QXJ33973.1]
GH57 (2): J5U22_02361 [QXJ35814.1]; J5U22_02528 [QXJ35977.1]
GH78 (1): J5U22_00497 [QXJ33952.1]
GH116 (4): J5U22_00479 [QXJ33934.1]; J5U22_00838 [QXJ34292.1]; J5U22_02047 [QXJ35500.1]; J5U22_01804 [QXJ35257.1]
GH122 (1): J5U22_00480 [QXJ33935.1]
GH133 (1): J5U22_02525 [QXJ35974.1]
GH170 (1): J5U22_02121 [QXJ35574.1]
GT2 (11): J5U22_02336 [QXJ35789.1]; J5U22_01423 [QXJ34876.1]; J5U22_00261 [QXJ33716.1]; J5U22_01237 [QXJ34690.1]; J5U22_01818 [QXJ35271.1]; J5U22_00141 [QXJ33601.1]; J5U22_00271 [QXJ33726.1]; J5U22_01427 [QXJ34880.1]; J5U22_01428 [QXJ34881.1]; J5U22_01811 [QXJ35264.1]; J5U22_00523 [QXJ33978.1]
GT4 (10): J5U22_01499 [QXJ34952.1]; J5U22_00901 [QXJ34355.1]; J5U22_02135 [QXJ35588.1]; J5U22_01435 [QXJ34888.1]; J5U22_00543 [QXJ33998.1]; J5U22_00733 [QXJ34187.1]; J5U22_02760 [QXJ36196.1]; J5U22_03030 [QXJ36458.1]; J5U22_00754 [QXJ34208.1]; J5U22_01425 [QXJ34878.1]
GT5 (1): J5U22_02529 [QXJ35978.1]
GT21 (1): J5U22_01041 [QXJ34495.1]
GT35 (1): J5U22_01357 (fragment) [QXJ34810.1]
GT66 (1): J5U22_02466 [QXJ35918.1]
GT115 (1): J5U22_01296 [QXJ34749.1]
GTnc (2): J5U22_02761 [QXJ36197.1]; J5U22_00283 [QXJ33738.1]
CE9 (1): J5U22_00839 [QXJ34293.1]
CE14 (2): J5U22_02043 [QXJ35496.1]; J5U22_02134 [QXJ35587.1]
CBM48+GH13 (2): J5U22_02310 [QXJ35763.1]; J5U22_02308 [QXJ35761.1]

This is Saccharolobus shibatae S38A.